Base excision repair - Blautia producta DSM 935
KEGG pathway bcoc03410
Organism: Blautia producta DSM 935 (Prokaryotes > Bacteria > Clostridia > Blautia)
The steps and any description are KEGG's general ones. This genome's genes are matched to them by orthology.
Class: Genetic Information Processing > Replication and repair

Genes:
exoA (BLCOC_16270): Exodeoxyribonuclease [K01142; EC 3.1.11.2]
nfo (BLCOC_34420): putative endonuclease 4 [K01151; EC 3.1.21.2]
tag (BLCOC_03510): DNA-3-methyladenine glycosylase 1 [K01246; EC 3.2.2.20]
ligA_1 (BLCOC_06890): DNA ligase [K01972; EC 6.5.1.2]
ligA_2 (BLCOC_39550): DNA ligase [K01972; EC 6.5.1.2]
polA (BLCOC_34020): DNA polymerase I [K02335; EC 2.7.7.7]
mutY (BLCOC_22060): Adenine DNA glycosylase [K03575; EC 3.2.2.31]
ung (BLCOC_36330): Uracil-DNA glycosylase [K03648; EC 3.2.2.27]
BLCOC_38950: hypothetical protein [K03660; EC 3.2.2.-, 4.2.99.18]
recJ (BLCOC_24210): Single-stranded-DNA-specific exonuclease RecJ [K07462; EC 3.1.-.-]
mutM (BLCOC_09420): Formamidopyrimidine-DNA glycosylase [K10563; EC 3.2.2.23, 4.2.99.18]
nth (BLCOC_10510): Endonuclease III [K10773; EC 3.2.2.-, 4.2.99.18]
pdg (BLCOC_45840): Ultraviolet N-glycosylase/AP lyase [K10773; EC 3.2.2.-, 4.2.99.18]
